A KEGG organism pathway
Organism: Bombus vancouverensis nearcticus (Eukaryotes > Animals > Insects > Hymenoptera)
Derived from the reference map by orthology, which does not show that the pathway is active here.

[Genes]
* 117156957: tetracycline resistance protein, class B-like isoform X1 [K14613]
* Mthfs (117156712): 5-formyltetrahydrofolate cyclo-ligase [K01934; EC 6.3.3.2]
* pug (117161905): C-1-tetrahydrofolate synthase, cytoplasmic isoform X1 [K00288; EC 1.5.1.5, 3.5.4.9, 6.3.4.3]
* MRP (117157375): multidrug resistance-associated protein 1 isoform X1 [K05665; EC 7.6.2.3]

This pathway is Folate transport and metabolism - Bombus vancouverensis nearcticus.
KEGG pathway bvan04981
Class: Organismal Systems > Digestive system
